Clusters of the STRING functional association network
Organism: Trifolium pratense
Each line gives the genes, then the name.

L195_g049655, L195_g051829, L195_g052026, L195_g047668, L195_g012833 -> ABC transporter C family, six-transmembrane helical domain 2, and ABC transporter C family, six-transmembrane helical domain 1
L195_g049320, L195_g053011, L195_g028033, L195_g028491, L195_g037057, L195_g009804 -> Type 1 protein exporter, and ABC-type xenobiotic transporter activity
L195_g060519, L195_g052563, L195_g056006, L195_g057413, L195_g033157, L195_g011041 -> ABC transporters in lipid homeostasis, and Type 1 protein exporter
L195_g048086, L195_g048896, L195_g050169, L195_g050189, L195_g050233, L195_g050405, L195_g058776, L195_g050933, L195_g059255, L195_g051118, L195_g051597, L195_g053907, L195_g057048, L195_g029710, L195_g029950, L195_g036467, L195_g038296, L195_g038509, L195_g040610, L195_g041855, L195_g044933, L195_g045189, L195_g047342, L195_g014266, L195_g020478, L195_g026392, L195_g012860 -> Mixed, incl. ABC transporter family G domain, and Plant PDR ABC transporter associated
L195_g048086, L195_g048896, L195_g050169, L195_g050189, L195_g050233, L195_g050405, L195_g058776, L195_g050933, L195_g059255, L195_g051118, L195_g051597, L195_g053907, L195_g029710, L195_g029950, L195_g036467, L195_g038509, L195_g040610, L195_g045189, L195_g014266, L195_g020478, L195_g026392 -> ABC transporter family G domain, and Plant PDR ABC transporter associated
L195_g048086, L195_g048896, L195_g050189, L195_g050233, L195_g050405, L195_g058776, L195_g050933, L195_g051118, L195_g051597, L195_g053907, L195_g029710, L195_g029950, L195_g036467, L195_g038509, L195_g040610, L195_g014266 -> ABC transporter family G domain, and Plant PDR ABC transporter associated
L195_g048896, L195_g050189, L195_g050233, L195_g050405, L195_g050933, L195_g051118, L195_g051597, L195_g053907, L195_g029950, L195_g040610, L195_g014266 -> Mixed, incl. ABC transporter family G domain, and Type II CAAX prenyl endopeptidase Rce1-like
L195_g050189, L195_g050233, L195_g050933, L195_g029950, L195_g040610, L195_g014266 -> Mixed, incl. Type II CAAX prenyl endopeptidase Rce1-like, and ATP-binding cassette transporter, PDR-like subfamily G, domain 2
L195_g051922, L195_g052757, L195_g055222, L195_g030772, L195_g046675 -> ABC-transporter N-terminal, and ATP-binding cassette transporter, PDR-like subfamily G, domain 2
L195_g028930, L195_g030143, L195_g032032, L195_g037667, L195_g038092, L195_g042965, L195_g024271, L195_g000925, L195_g001881, L195_g001882, L195_g014291 -> Mixed, incl. Permease MlaE, and Heme transport
L195_g038092, L195_g042965, L195_g000925, L195_g001881, L195_g014291 -> Permease MlaE, and Suppression of apoptosis
L195_g050702, L195_g035815, L195_g039043, L195_g018189, L195_g012865 -> ABC-transporter, N-terminal domain, and ABC transporter family G domain
L195_g049523, L195_g049865, L195_g029196, L195_g033034, L195_g043630, L195_g045953, L195_g015484, L195_g017142, L195_g021192, L195_g022104, L195_g023046, L195_g023413, L195_g023620, L195_g024165, L195_g024531, L195_g026663, L195_g003464, L195_g007572, L195_g009083, L195_g009609, L195_g012371, L195_g013194, L195_g014461 -> Plant PDR ABC transporter associated, and ABC-2 type transporter
L195_g029196, L195_g033034, L195_g043630, L195_g045953, L195_g017142, L195_g021192, L195_g023413, L195_g023620, L195_g024165, L195_g024531, L195_g026663, L195_g007572, L195_g009083, L195_g009609, L195_g012371, L195_g014461 -> Mixed, incl. Plant PDR ABC transporter associated, and Type II CAAX prenyl endopeptidase Rce1-like
L195_g033034, L195_g043630, L195_g045953, L195_g021192, L195_g023413, L195_g023620, L195_g024531, L195_g026663, L195_g007572, L195_g009083, L195_g014461 -> Mixed, incl. Plant PDR ABC transporter associated, and Type II CAAX prenyl endopeptidase Rce1-like
L195_g021192, L195_g023413, L195_g023620, L195_g024531, L195_g007572, L195_g014461 -> Mixed, incl. Type II CAAX prenyl endopeptidase Rce1-like, and Plant PDR ABC transporter associated
L195_g048142, L195_g048242, L195_g049957, L195_g045523, L195_g058578, L195_g059056, L195_g050970, L195_g059562, L195_g059771, L195_g060413, L195_g060759, L195_g052915, L195_g061820, L195_g053725, L195_g053848, L195_g062857, L195_g063229, L195_g055561, L195_g063641, L195_g055975, L195_g063997, L195_g056309, L195_g056315, L195_g057023, L195_g057199, L195_g029502, L195_g029986, L195_g031515, L195_g032222, L195_g033778, L195_g034287, L195_g035979, L195_g037546, L195_g037633, L195_g037979, L195_g039041, L195_g039777, L195_g040341, L195_g040736, L195_g042284, L195_g043118, L195_g046200, L195_g016367, L195_g019282, L195_g022050, L195_g023823, L195_g023100, L195_g001251, L195_g001666, L195_g001976, L195_g002481, L195_g005704, L195_g006248, L195_g010970, L195_g011270, L195_g011870, L195_g013612 -> Mixed, incl. Hsp70 protein, and ATPase regulator activity
L195_g033034, L195_g043630, L195_g045953, L195_g026663, L195_g009083 -> Type II CAAX prenyl endopeptidase Rce1-like, and Plant PDR ABC transporter associated
L195_g048142, L195_g058578, L195_g059056, L195_g050970, L195_g059771, L195_g060413, L195_g060759, L195_g061820, L195_g053848, L195_g062857, L195_g063229, L195_g055561, L195_g063641, L195_g055975, L195_g063997, L195_g056309, L195_g056315, L195_g057023, L195_g057199, L195_g032222, L195_g033778, L195_g034287, L195_g037546, L195_g037633, L195_g040736, L195_g043118, L195_g046200, L195_g016367, L195_g022050, L195_g023823, L195_g001251, L195_g001976, L195_g005704, L195_g006248, L195_g011270, L195_g013612 -> Mixed, incl. Hsp70 protein, and DnaJ central domain
L195_g049523, L195_g049865, L195_g015484, L195_g022104, L195_g023046, L195_g003464, L195_g013194 -> ATP-binding cassette transporter, PDR-like subfamily G, domain 2, and Cutin transport
L195_g058578, L195_g059056, L195_g050970, L195_g059771, L195_g060759, L195_g061820, L195_g053848, L195_g063229, L195_g055561, L195_g055975, L195_g063997, L195_g056309, L195_g056315, L195_g057023, L195_g057199, L195_g032222, L195_g034287, L195_g037633, L195_g040736, L195_g016367, L195_g022050, L195_g023823, L195_g001251, L195_g001976, L195_g005704, L195_g011270, L195_g013612 -> Mixed, incl. Heat shock protein 70kD, peptide-binding domain superfamily, and DnaJ central domain
L195_g028286, L195_g043563, L195_g021001, L195_g004474, L195_g005411, L195_g008254 -> ABC-2 family transporter protein, and Mitochondrial ABC transporters
L195_g058578, L195_g059056, L195_g050970, L195_g059771, L195_g060759, L195_g061820, L195_g053848, L195_g063229, L195_g055561, L195_g055975, L195_g063997, L195_g056309, L195_g057023, L195_g057199, L195_g034287, L195_g037633, L195_g040736, L195_g016367, L195_g022050, L195_g023823, L195_g005704, L195_g011270 -> Mixed, incl. Hsp70 protein, and DnaJ central domain
L195_g030203, L195_g039918, L195_g017532, L195_g045178, L195_g010443 -> ABC transporter A
L195_g027145, L195_g029037, L195_g030237, L195_g046445, L195_g015786, L195_g000793, L195_g001278, L195_g005677, L195_g010113, L195_g010484, L195_g011947, L195_g012828 -> ABC transporters in lipid homeostasis
L195_g027145, L195_g030237, L195_g046445, L195_g001278, L195_g005677, L195_g010484 -> ABC transporters in lipid homeostasis
L195_g050970, L195_g059771, L195_g061820, L195_g063229, L195_g055561, L195_g055975, L195_g063997, L195_g056309, L195_g057199, L195_g037633, L195_g022050, L195_g023823, L195_g011270 -> Mostly uncharacterized, incl. GrpE nucleotide exchange factor, head, and Chaperone DnaJ
L195_g055561, L195_g063997, L195_g056309, L195_g037633, L195_g022050 -> Mixed, incl. FGGY family of carbohydrate kinases, C-terminal domain, and Hsp70 protein binding
L195_g049679, L195_g028120, L195_g038577, L195_g019456, L195_g002024 -> Methyl jasmonate esterase activity, and Methylesterase/Alpha-hydroxynitrile lyase
L195_g052359, L195_g038850, L195_g015657, L195_g022619, L195_g009206, L195_g011675 -> Pigment accumulation in tissues, and AIP/AIPL1/TTC9
L195_g027686, L195_g035009, L195_g036543, L195_g015399, L195_g002240, L195_g007992 -> Mixed, incl. Efflux transmembrane transporter activity, and Domain of unknown function DUF676, lipase-like
L195_g052250, L195_g028184, L195_g028195, L195_g033949, L195_g044810, L195_g045977 -> Mixed, incl. SnoaL-like domain, and Positive regulation of embryonic development
L195_g053349, L195_g028656, L195_g024488, L195_g026753, L195_g000957 -> Mixed, incl. Cytoplasmic region, and Zinc finger protein-like 1
L195_g061207, L195_g053810, L195_g054004, L195_g045652, L195_g014990, L195_g017180, L195_g019165, L195_g020585, L195_g000549, L195_g007437, L195_g008104, L195_g012425 -> Mixed, incl. Macro domain, and WD repeat-containing protein 89
L195_g014990, L195_g019165, L195_g020585, L195_g000549, L195_g008104 -> Macro domain
L195_g051317, L195_g040127, L195_g044772, L195_g046455, L195_g023696, L195_g005280 -> Mixed, incl. Ternary complex factor MIP1, leucine-zipper, and E3 ubiquitin-protein ligase BOI-like
L195_g059771, L195_g061820, L195_g055975, L195_g023823, L195_g011270 -> Mixed, incl. GrpE nucleotide exchange factor, head, and Chaperone DnaJ
L195_g048804, L195_g049536, L195_g050285, L195_g050396, L195_g058717, L195_g051304, L195_g052281, L195_g052539, L195_g053025, L195_g055047, L195_g055792, L195_g056093, L195_g057180, L195_g027269, L195_g027550, L195_g028555, L195_g029044, L195_g029129, L195_g029354, L195_g030647, L195_g030858, L195_g032723, L195_g033035, L195_g033103, L195_g033313, L195_g034764, L195_g035535, L195_g037389, L195_g037535, L195_g038722, L195_g038854, L195_g036875, L195_g041080, L195_g044546, L195_g046726, L195_g015137, L195_g016620, L195_g017235, L195_g018357, L195_g019044, L195_g019340, L195_g020045, L195_g020588, L195_g021060, L195_g021431, L195_g023481, L195_g023927, L195_g024181, L195_g025743, L195_g026872, L195_g004213, L195_g005798, L195_g006693, L195_g007810, L195_g008730, L195_g010638, L195_g011043, L195_g012627 -> Mostly uncharacterized, incl. Barwin domain, and Protein PLASTID REDOX INSENSITIVE 2
L195_g048804, L195_g050285, L195_g050396, L195_g058717, L195_g051304, L195_g052281, L195_g055047, L195_g055792, L195_g056093, L195_g057180, L195_g027269, L195_g027550, L195_g028555, L195_g029044, L195_g029129, L195_g029354, L195_g030647, L195_g030858, L195_g033035, L195_g033313, L195_g034764, L195_g037389, L195_g037535, L195_g038722, L195_g038854, L195_g036875, L195_g041080, L195_g044546, L195_g046726, L195_g015137, L195_g016620, L195_g017235, L195_g018357, L195_g019044, L195_g019340, L195_g020045, L195_g020588, L195_g021060, L195_g023481, L195_g023927, L195_g024181, L195_g025743, L195_g026872, L195_g004213, L195_g007810, L195_g008730, L195_g010638, L195_g011043, L195_g012627 -> Mostly uncharacterized, incl. Barwin domain, and Protein PLASTID REDOX INSENSITIVE 2
L195_g048804, L195_g050285, L195_g050396, L195_g052281, L195_g055047, L195_g055792, L195_g056093, L195_g057180, L195_g027269, L195_g028555, L195_g029044, L195_g029129, L195_g029354, L195_g030647, L195_g030858, L195_g033035, L195_g033313, L195_g034764, L195_g037389, L195_g037535, L195_g038854, L195_g036875, L195_g041080, L195_g046726, L195_g015137, L195_g016620, L195_g017235, L195_g018357, L195_g019044, L195_g019340, L195_g020045, L195_g020588, L195_g021060, L195_g023481, L195_g023927, L195_g024181, L195_g025743, L195_g026872, L195_g004213, L195_g007810, L195_g008730, L195_g010638, L195_g011043, L195_g012627 -> Mostly uncharacterized, incl. Barwin domain, and Protein PLASTID REDOX INSENSITIVE 2
